Organism: Arthrobacter crusticola. Proteins placed by automatic annotation (unreviewed entries).

Sub-pathway: L-homoserine from L-aspartate
Step 1 of 3: aspartate kinase (EC 2.7.2.4). Genes: E2F48_13370 (A0A4R5TV55), E2F48_06860 (A0A4R5U0L4)
  L-aspartate + ATP = 4-phospho-L-aspartate + ADP [RHEA:23776]
Step 3 of 3: homoserine dehydrogenase (EC 1.1.1.3). Genes: E2F48_00140 (A0A4R5U1X8)
  L-homoserine + NAD(+) = L-aspartate 4-semialdehyde + NADH + H(+) [RHEA:15757]
  L-homoserine + NADP(+) = L-aspartate 4-semialdehyde + NADPH + H(+) [RHEA:15761]

Sub-pathway: O-acetyl-L-homoserine from L-homoserine
Step 1 of 1: homoserine O-acetyltransferase (EC 2.3.1.31). Genes: metXA (E2F48_06930, A0A4R5U034)
  L-homoserine + acetyl-CoA = O-acetyl-L-homoserine + CoA [RHEA:13701]

Pathway: L-methionine biosynthesis via de novo pathway (amino-acid biosynthesis) in Arthrobacter crusticola.
